A KEGG organism pathway
Organism: Azospirillum brasilense Az39 (Prokaryotes > Bacteria > Alphaproteobacteria > Azospirillum)
The steps and any description are KEGG's general ones. This genome's genes are matched to them by orthology.

## Genes
* ABAZ39_00270: heat shock protein 90 [K04079]
* ABAZ39_04205: tRNA-Met [K14230]
* ABAZ39_09730: tRNA-Met [K14230]
* ABAZ39_15065: tRNA-Met [K14230]
* ABAZ39_15955: tRNA-Met [K14230]
* ABAZ39_26545: tRNA-Met [K14230]
* dnaK (ABAZ39_13625): molecular chaperone DnaK [K04043]
* dnaK (ABAZ39_16010): molecular chaperone DnaK [K04043]
* groEL (ABAZ39_13360): molecular chaperone GroEL [K04077; EC 5.6.1.7]
* groEL (ABAZ39_16005): molecular chaperone GroEL [K04077; EC 5.6.1.7]
* groEL (ABAZ39_26010): molecular chaperone GroEL [K04077; EC 5.6.1.7]
* ABAZ39_22840: gamma-glutamyl cyclotransferase [K07232; EC 4.3.2.7]

This pathway is Integrated stress response (ISR) signaling pathway - Azospirillum brasilense Az39.
KEGG pathway abq04156
Class: Cellular Processes > Cell growth and death
